MapMan bin: Cytoskeleton organisation > actin and tubulin folding > Prefoldin co-chaperone complex > component PFD2
Species: Oryza sativa Japonica Group
Database: MapMan bin assignment (MapMan store resource 541)
Identifier: 20.3.2.2
Parent bin: Cytoskeleton organisation > actin and tubulin folding > Prefoldin co-chaperone complex

Genes assigned to this bin (2):
- LOC4350745 (prefoldin subunit 2)
- LOC4352232 (prefoldin subunit 2)
